MapMan bin: Cell cycle organisation > mitosis and meiosis > meiotic recombination > meiotic crossover > class II interference-insensitive crossover pathway > MUS81-independent pathway > crosslink repair helicase (HRQ1)
Species: Brassica oleracea
Database: MapMan bin assignment (PLAZA 5.0)
Identifier: 13.3.5.5.2.2.3
Parent bin: Cell cycle organisation > mitosis and meiosis > meiotic recombination > meiotic crossover > class II interference-insensitive crossover pathway > MUS81-independent pathway

Genes assigned to this bin (1):
- BolC9t59631H
